Molybdopterin biosynthesis in Terrapene triunguis

Class: Cofactor biosynthesis. Proteins placed by automatic annotation (unreviewed entries).

Member: molybdopterin synthase (EC 2.8.1.12). Genes: MOCS2 (A0A674JK07)
  2 [molybdopterin-synthase sulfur-carrier protein]-C-terminal-Gly-aminoethanethioate + cyclic pyranopterin phosphate + H2O = molybdopterin + 2 [molybdopterin-synthase sulfur-carrier protein]-C-terminal Gly-Gly + 2 H(+) [RHEA:26333]
Member: molybdopterin molybdotransferase (EC 2.10.1.1); molybdopterin adenylyltransferase (EC 2.7.7.75). Genes: GPHN (A0A674IH28)
  adenylyl-molybdopterin + molybdate = Mo-molybdopterin + AMP + H(+) [RHEA:35047]
  molybdopterin + ATP + H(+) = adenylyl-molybdopterin + diphosphate [RHEA:31331]
Member: molybdopterin-synthase adenylyltransferase (EC 2.7.7.80); molybdopterin synthase sulfurtransferase (EC 2.8.1.11). Genes: MOCS3 (A0A674I1G3)
  [molybdopterin-synthase sulfur-carrier protein]-C-terminal Gly-Gly + ATP + H(+) = [molybdopterin-synthase sulfur-carrier protein]-C-terminal Gly-Gly-AMP + diphosphate [RHEA:43616]
  [molybdopterin-synthase sulfur-carrier protein]-C-terminal Gly-Gly-AMP + S-sulfanyl-L-cysteinyl-[cysteine desulfurase] + AH2 = [molybdopterin-synthase sulfur-carrier protein]-C-terminal-Gly-aminoethanethioate + L-cysteinyl-[cysteine desulfurase] + A + AMP + 2 H(+) [RHEA:48612]
Member: cyclic pyranopterin monophosphate synthase (EC 4.6.1.17); GTP 3',8-cyclase (EC 4.1.99.22). Genes: MOCS1 (A0A674ILZ4)
  (8S)-3',8-cyclo-7,8-dihydroguanosine 5'-triphosphate = cyclic pyranopterin phosphate + diphosphate [RHEA:49580]
  GTP + AH2 + S-adenosyl-L-methionine = (8S)-3',8-cyclo-7,8-dihydroguanosine 5'-triphosphate + 5'-deoxyadenosine + L-methionine + A + H(+) [RHEA:49576]
Other members. Genes: MOCS2 (A0A674JMA9)
